S-adenosyl-L-methionine biosynthesis in Clostridium ragsdalei P11

Class: Amino-acid biosynthesis. Proteins placed by automatic annotation (unreviewed entries).

Sub-pathway: S-adenosyl-L-methionine from L-methionine
Step 1 of 1: methionine adenosyltransferase (EC 2.5.1.6). Genes: metK (CLRAG_28180, A0A1A6AP35)
  L-methionine + ATP + H2O = S-adenosyl-L-methionine + phosphate + diphosphate [RHEA:21080]
